Mycolic acid biosynthesis - Gloeocapsa sp. PCC 7428
KEGG pathway glp00074
Organism: Gloeocapsa sp. PCC 7428 (Prokaryotes > Bacteria > Cyanobacteriota > Gloeocapsa)
Derived from the reference map by orthology, which does not show that the pathway is active here.
Class: Metabolism > Lipid metabolism

Mycolic acids are alpha-alkyl, beta-hydroxy long-chain fatty acids, which are essential components of the cell walls of mycobacteria and related bacteria such as Nocardia and Rhodococcus. The structures of mycolic acids are composed of a meromycolic chain and an alpha-branch. Functional groups and carbon chain lengths vary depending on the genus, species and strain levels of bacteria. Corynebacteria also synthesize mycolic acids, called corynomycolic acids, which are shorter and less modified than mycobacterial mycolic acids. In mycobacteria, the biosynthetic pathway starts with de novo synthesis and elongation of fatty acids by FAS I and FAS II, respectively. FAS II products undergo further elongation, desaturation and modification to produce meromycolic acids, while carboxylation of very-long-chain acyl-CoA further elongated by FAS I yields carboxyacyl-CoA (alpha-branch). Mycolic beta-ketoester formed by condensation of the activated meromycolic chain and the carboxylated acyl chain, upon reduction, leads to the mature mycolate, TMM (trehalose monomycolate). Mycolyltransferase (Ag85) then catalyzes the transfer of a mycolate from TMM to the cell wall arabinogalactan and to other TMMs to form mAGP and TDM (trehalose dimycolate), respectively.

Reactions:
- Malonyl-CoA + Acyl-carrier protein => Malonyl-[acyl-carrier protein]. Malonyl-CoA + Acyl-carrier protein <=> CoA + Malonyl-[acyl-carrier protein] (R01626, EC 2.3.1.39). Catalysed by [acyl-carrier-protein] S-malonyltransferase: Glo7428_3465.
- Apo-[acyl-carrier protein] => Acyl-carrier protein. CoA + Apo-[acyl-carrier protein] <=> Adenosine 3',5'-bisphosphate + Acyl-carrier protein (R01625, EC 2.7.8.7). Catalysed by holo-[acyl-carrier protein] synthase: Glo7428_1471, Glo7428_4819.

Other genes on the map:
- Glo7428_1371: Acyl carrier protein [K02078]
- Glo7428_4820: hypothetical protein [K02078]
